# Methane metabolism - Syntrophobotulus glycolicus
KEGG pathway sgy00680
Organism: Syntrophobotulus glycolicus (Prokaryotes > Bacteria > Clostridia > Syntrophobotulus)
Genes are placed on KEGG's reference pathway by orthology. The organism may not use every step.
Class: Metabolism > Energy metabolism

[Methanogenesis, methylamine/dimethylamine/trimethylamine => methane (module M00563, partly present)]
Step 1: Methylamine => 2-(Methylthio)ethanesulfonate. Reaction R09998. No gene is listed for this step.
Step 2: New starting compound: Dimethylamine => 2-(Methylthio)ethanesulfonate. Dimethylamine + Coenzyme M <=> 2-(Methylthio)ethanesulfonate + Methylamine (R09999, EC 2.1.1.247, 2.1.1.249). Catalysed by dimethylamine corrinoid protein: Sgly_2788.
Step 3: New starting compound: Trimethylamine => 2-(Methylthio)ethanesulfonate. Trimethylamine + Coenzyme M <=> 2-(Methylthio)ethanesulfonate + Dimethylamine (R09124, EC 2.1.1.247, 2.1.1.250). Catalysed by trimethylamine corrinoid protein: Sgly_2538.
Step 4: 2-(Methylthio)ethanesulfonate + Coenzyme B => Methane + Coenzyme M 7-mercaptoheptanoylthreonine-phosphate heterodisulfide. Reaction R04541. No gene is listed for this step.
Step 5: Coenzyme M 7-mercaptoheptanoylthreonine-phosphate heterodisulfide => Coenzyme B. Coenzyme B + Coenzyme M + 2 Oxidized ferredoxin <=> Coenzyme M 7-mercaptoheptanoylthreonine-phosphate heterodisulfide + 2 Reduced ferredoxin + 2 H+ (R11931, EC 1.8.7.3). Catalysed by heterodisulfide reductase subunit A2: Sgly_1900; heterodisulfide reductase subunit B2: Sgly_1901; heterodisulfide reductase subunit C2: Sgly_1902. Alternatively: Coenzyme B + Coenzyme M + 2 Coenzyme F420 + 2 Reduced ferredoxin + 2 H+ <=> Coenzyme M 7-mercaptoheptanoylthreonine-phosphate heterodisulfide + 2 Reduced coenzyme F420 + 2 Oxidized ferredoxin (R11928, EC 1.8.98.4). Catalysed by heterodisulfide reductase subunit A2: Sgly_1900; heterodisulfide reductase subunit B2: Sgly_1901; heterodisulfide reductase subunit C2: Sgly_1902. Alternatively: Coenzyme B + Coenzyme M + 2 Reduced ferredoxin + 2 H+ <=> Coenzyme M 7-mercaptoheptanoylthreonine-phosphate heterodisulfide + 2 Oxidized ferredoxin + 2 Hydrogen (R11943, EC 1.8.98.5). Catalysed by heterodisulfide reductase subunit A2: Sgly_1900; heterodisulfide reductase subunit B2: Sgly_1901; heterodisulfide reductase subunit C2: Sgly_1902; F420-non-reducing hydrogenase iron-sulfur subunit: Sgly_1899. Alternatively: Coenzyme B + Coenzyme M + 2 Reduced ferredoxin + 2 CO2 + 2 H+ <=> Coenzyme M 7-mercaptoheptanoylthreonine-phosphate heterodisulfide + 2 Oxidized ferredoxin + 2 Formate (R11944, EC 1.8.98.6). Catalysed by heterodisulfide reductase subunit A2: Sgly_1900; heterodisulfide reductase subunit B2: Sgly_1901; heterodisulfide reductase subunit C2: Sgly_1902; F420-non-reducing hydrogenase iron-sulfur subunit: Sgly_1899.

[Formaldehyde assimilation, ribulose monophosphate pathway (module M00345, partly present)]
Step 1: D-Ribulose 5-phosphate + Formaldehyde => D-arabino-Hex-3-ulose 6-phosphate. Reaction R05338. No gene is listed for this step.
Step 2: D-arabino-Hex-3-ulose 6-phosphate => D-Fructose 6-phosphate. Reaction R05339. No gene is listed for this step.
Step 3: D-Fructose 6-phosphate => D-Fructose 1,6-bisphosphate. ATP + D-Fructose 6-phosphate <=> ADP + D-Fructose 1,6-bisphosphate (R00756, EC 2.7.1.11). Catalysed by 6-phosphofructokinase 1: Sgly_2073; ATP-dependent phosphofructokinase / diphosphate-dependent phosphofructokinase: Sgly_0709.
Step 4: D-Fructose 1,6-bisphosphate <=> D-Glyceraldehyde 3-phosphate. D-Fructose 1,6-bisphosphate <=> Glycerone phosphate + D-Glyceraldehyde 3-phosphate (R01068, EC 4.1.2.13). Catalysed by fructose-bisphosphate aldolase, class II: Sgly_3294.

[Further reactions]
  Glycine => L-Serine. 5,10-Methylenetetrahydrofolate + Glycine + H2O <=> Tetrahydrofolate + L-Serine (R00945, EC 2.1.2.1). Catalysed by glycine hydroxymethyltransferase: Sgly_3283.
  2-Phospho-D-glycerate <=> Phosphoenolpyruvate. 2-Phospho-D-glycerate <=> Phosphoenolpyruvate + H2O (R00658, EC 4.2.1.11). Catalysed by enolase 1/2/3: Sgly_3211.
  CO2 => Formylmethanofuran. Formylmethanofuran + 2 Oxidized ferredoxin + H2O <=> Methanofuran + 2 Reduced ferredoxin + CO2 + 2 H+ (R03015, EC 1.2.7.12). Catalysed by formylmethanofuran dehydrogenase subunit E: Sgly_3097.
  Acetate <=> Acetyl phosphate. ATP + Acetate <=> ADP + Acetyl phosphate (R00315, EC 2.7.2.1). Catalysed by acetate kinase: Sgly_2317.
  Acetate <=> Acetyl-CoA. ATP + Acetate + CoA <=> AMP + Diphosphate + Acetyl-CoA (R00235, EC 6.2.1.1). Catalysed by acetyl-CoA synthetase: Sgly_2201.
  (2R)-O-Phospho-3-sulfolactate => (2R)-3-Sulfolactate. (2R)-O-Phospho-3-sulfolactate + H2O <=> (2R)-3-Sulfolactate + Orthophosphate (R05789, EC 3.1.3.71). Catalysed by 2-phosphosulfolactate phosphatase: Sgly_0670.
  D-Fructose 1,6-bisphosphate => D-Fructose 6-phosphate. D-Fructose 1,6-bisphosphate + H2O <=> D-Fructose 6-phosphate + Orthophosphate (R00762, EC 3.1.3.11). Catalysed by fructose-1,6-bisphosphatase II: Sgly_3292.
  3-Phospho-D-glycerate => 3-Phosphonooxypyruvate. 3-Phospho-D-glycerate + NAD+ <=> 3-Phosphonooxypyruvate + NADH + H+ (R01513, EC 1.1.1.95). Catalysed by D-3-phosphoglycerate dehydrogenase / 2-oxoglutarate reductase: Sgly_2278.
  CO2 <=> CO. CO + H2O + 2 Oxidized ferredoxin <=> CO2 + 2 Reduced ferredoxin + 2 H+ (R07157, EC 1.2.7.4). Catalysed by anaerobic carbon-monoxide dehydrogenase catalytic subunit: Sgly_2814.
  L-Serine => 5,10-Methylenetetrahydromethanopterin. L-Serine + 5,6,7,8-Tetrahydromethanopterin <=> 5,10-Methylenetetrahydromethanopterin + Glycine + H2O (R09099, EC 2.1.2.1). Catalysed by glycine hydroxymethyltransferase: Sgly_3283.
  2-Phospho-D-glycerate <=> 3-Phospho-D-glycerate (R01518, EC 5.4.2.12). Catalysed by 2,3-bisphosphoglycerate-independent phosphoglycerate mutase: Sgly_3212; 2,3-bisphosphoglycerate-independent phosphoglycerate mutase: Sgly_2881.
  CO2 => Formate. Formate + NADP+ <=> CO2 + NADPH + H+ (R00134, EC 1.17.1.10). Catalysed by formate dehydrogenase (NADP+) alpha subunit: Sgly_2685.
  Formylmethanofuran => Formate. Formylmethanofuran + H2O <=> Formate + Methanofuran (R08060, EC 1.2.7.12). Catalysed by formylmethanofuran dehydrogenase subunit E: Sgly_3097.
